Akkermansia muciniphila AK32

Carbohydrate-active enzymes of this genome, by CAZy family (locus or protein name [GenBank protein]).
Taxonomy ID: 239935
Lineage: cellular organisms; Bacteria; Pseudomonadati; PVC group; Verrucomicrobiota; Verrucomicrobiia; Verrucomicrobiales; Akkermansiaceae; Akkermansia
Glycoside Hydrolases (GH) in 57 proteins; GlycosylTransferases (GT) in 57 proteins; Polysaccharide Lyases (PL) in 1 proteins; Carbohydrate Esterases (CE) in 4 proteins; Carbohydrate-Binding Modules (CBM) in 7 proteins

GH2 (7): HXS70_03750 [QNB43038.1]; HXS70_00815 [QNB42497.1]; HXS70_02070 [QNB42732.1]; HXS70_08770 (fragment) [QNB43950.1]; HXS70_08780 [QNB43952.1]; HXS70_08765 [QNB43949.1]; HXS70_08005 [QNB43808.1]
GH2+CBM32 (1): HXS70_08775 (fragment) [QNB43951.1]
GH3 (1): HXS70_11305 (NagZ) [QNB44413.1]
GH13 (2): HXS70_08650 (fragment) [QNB43928.1]; HXS70_09565 [QNB44822.1]
GH16 (2): HXS70_02925 (fragment) [QNB42886.1]; HXS70_11300 [QNB44412.1]
GH18 (1): HXS70_11655 [QNB44478.1]
GH20 (10): HXS70_05170 [QNB43288.1]; HXS70_04040 [QNB43088.1]; HXS70_01200 [QNB42569.1]; HXS70_09580 [QNB44094.1]; HXS70_11555 [QNB44460.1]; HXS70_10590 [QNB44278.1]; HXS70_10120 [QNB44194.1]; HXS70_10585 [QNB44277.1]; HXS70_11470 [QNB44445.1]; HXS70_08790 [QNB43954.1]
GH27 (1): HXS70_06050 [QNB43452.1]
GH29 (3): HXS70_06015 [QNB43446.1]; HXS70_01315 [QNB42591.1]; HXS70_11795 [QNB44503.1]
GH31 (1): HXS70_09870 [QNB44150.1]
GH31+CBM32 (1): HXS70_05055 [QNB43266.1]
GH33 (2): HXS70_02465 [QNB42804.1]; HXS70_09705 [QNB44119.1]
GH35 (1): HXS70_03205 [QNB44761.1]
GH35+CBM32 (1): HXS70_08890 [QNB43971.1]
GH36 (3): HXS70_00350 [QNB42422.1]; HXS70_03950 [QNB43070.1]; HXS70_01955 [QNB42712.1]
GH57 (1): HXS70_09860 [QNB44148.1]
GH63 (1): HXS70_06525 [QNB43533.1]
GH73 (1): HXS70_09470 [QNB44074.1]
GH77 (1): HXS70_08565 [QNB43911.1]
GH84 (2): HXS70_01400 [QNB42607.1]; HXS70_12090 [QNB44551.1]
GH89 (2): HXS70_06240 [QNB43485.1]; HXS70_12135 [QNB44559.1]
GH95 (2): HXS70_05650 [QNB43378.1]; HXS70_00210 [QNB42396.1]
GH97 (1): HXS70_07350 [QNB43688.1]
GH105 (1): HXS70_04015 [QNB43083.1]
GH109 (2): HXS70_04320 [QNB43136.1]; HXS70_11850 [QNB44514.1]
GH110 (2): HXS70_07595 (fragment) [QNB43729.1]; HXS70_01760 (fragment) [QNB42676.1]
GH177 (1): HXS70_06195 [QNB43481.1]
GH181 (1): HXS70_08015 [QNB43810.1]
GT2 (17): HXS70_03140 [QNB42926.1]; HXS70_03125 [QNB42923.1]; HXS70_01815 [QNB42686.1]; HXS70_04445 [QNB43160.1]; HXS70_02745 [QNB42855.1]; HXS70_05370 [QNB43326.1]; HXS70_01865 [QNB42695.1]; HXS70_04430 [QNB43157.1]; HXS70_04690 (fragment) [QNB43201.1]; HXS70_04420 [QNB43155.1]; HXS70_11225 [QNB44398.1]; HXS70_08360 [QNB43873.1]; HXS70_09295 [QNB44042.1]; HXS70_11230 [QNB44399.1]; HXS70_11160 [QNB44385.1]; HXS70_08365 [QNB43874.1]; HXS70_11220 [QNB44397.1]
GT4 (12): HXS70_07265 [QNB43674.1]; HXS70_01555 [QNB42635.1]; HXS70_04720 [QNB43207.1]; HXS70_03150 [QNB42928.1]; HXS70_05405 [QNB43333.1]; HXS70_09865 [QNB44149.1]; HXS70_11170 [QNB44387.1]; HXS70_11205 [QNB44394.1]; HXS70_11175 [QNB44388.1]; HXS70_11200 [QNB44393.1]; HXS70_11165 [QNB44386.1]; HXS70_11195 [QNB44392.1]
GT8 (4): HXS70_04700 (fragment) [QNB43203.1]; HXS70_04410 [QNB43153.1]; HXS70_03120 [QNB42922.1]; HXS70_04705 (fragment) [QNB43204.1]
GT9 (1): HXS70_03130 [QNB42924.1]
GT10 (1): HXS70_03155 [QNB42929.1]
GT11 (2): HXS70_05755 [QNB43398.1]; HXS70_04425 [QNB43156.1]
GT19 (1): HXS70_10765 (LpxB) [QNB44310.1]
GT26 (2): HXS70_04100 (fragment) [QNB43097.1]; HXS70_04095 (fragment) [QNB43096.1]
GT28 (2): HXS70_04890 (MurG) [QNB43239.1]; HXS70_04585 [QNB43186.1]
GT30 (1): HXS70_01730 [QNB42670.1]
GT32 (2): HXS70_05760 [QNB43399.1]; HXS70_09190 [QNB44024.1]
GT35 (1): HXS70_00460 (GlgP) [QNB42440.1]
GT51 (4): HXS70_06360 [QNB43505.1]; HXS70_00115 [QNB42378.1]; HXS70_11400 [QNB44432.1]; HXS70_12965 (fragment) [QNB44710.1]
GT119 (1): HXS70_04895 [QNB43240.1]
GTnc (6): HXS70_04725 [QNB43208.1]; HXS70_02960 [QNB42893.1]; HXS70_05400 [QNB43332.1]; HXS70_03165 [QNB42931.1]; HXS70_05750 [QNB43397.1]; HXS70_11190 [QNB44391.1]
PL38 (1): HXS70_03245 [QNB42944.1]
CE4 (1): HXS70_07785 [QNB43767.1]
CE9 (1): HXS70_04460 (NagA) [QNB43163.1]
CE11 (1): HXS70_10090 [QNB44188.1]
CE20 (1): HXS70_01615 [QNB42647.1]
CBM32+GH123 (1): HXS70_03620 [QNB43014.1]
CBM50 (1): HXS70_03735 [QNB43035.1]
CBM51+GH110 (1): HXS70_01765 (fragment) [QNB42677.1]
CBMnc (1): HXS70_07460 [QNB43707.1]